Lysine biosynthesis in Clavibacter michiganensis sub sepedonicus ATCC 33113

Genome GCF_000069225.1 (Actinomycetota); 9 of 12 orthologous groups present.

- MetL1, Aspartate kinase (COG0527; EC 2.7.2.4): CMS_RS00815 (WP_012037587.1, 421 aa)
- Asd, Aspartate-semialdehyde dehydrogenase (COG0136; EC 1.2.1.11): CMS_RS00820 (WP_012297641.1, 364 aa)
- DapA, 4-hydroxy-tetrahydrodipicolinate synthase (COG0329; EC 4.3.3.7): CMS_RS00340 (WP_012297554.1, 305 aa), CMS_RS05920 (WP_012298592.1, 327 aa), CMS_RS11635 (WP_012299637.1, 314 aa)
- DapB, 4-hydroxy-tetrahydrodipicolinate reductase (COG0289; EC 1.17.1.8): CMS_RS05900 (WP_012298588.1, 277 aa)
- DapD, Tetrahydrodipicolinate N-succinyltransferase (COG2171; EC 2.3.1.117): CMS_RS09505 (WP_041464591.1, 332 aa)
- DapF, Diaminopimelate epimerase (COG0253; EC 5.1.1.7): CMS_RS05990 (WP_012298605.1, 292 aa)
- LysA, Diaminopimelate decarboxylase (COG0019; EC 4.1.1.20): CMS_RS07315 (WP_012298854.1, 499 aa)
- ARO8, 2-aminoadipate aminotransferase (COG1167; EC 2.6.1.39): CMS_RS05200 (WP_049791900.1, 480 aa), CMS_RS15285 (WP_012300309.1, 440 aa)
- LysX, LysW-2-aminoadipate ligase (COG0189; EC 6.3.2.43): CMS_RS11235 (WP_012299564.1, 327 aa)
Not found in this genome: AbgB (COG1473), Lys2b (COG3320), Saccharopine reductase (COG1748)
